Clusters of the STRING functional association network
Organism: Oryza punctata
Each line gives the genes, then the name.

A0A0E0JTB9, A0A0E0JUU4, A0A0E0KQH2, A0A0E0L1S3, A0A0E0LLE2, A0A0E0M3S6 -> Fumarate reductase complex
A0A0E0K5S6, A0A0E0K8H5, A0A0E0KBL8, A0A0E0LZ21, A0A0E0MFQ1 -> Mixed, incl. Protein XRI1, and Arbuscular mycorrhizal association
A0A0E0JEP3, A0A0E0JF85, A0A0E0JGW2, A0A0E0JGX4, A0A0E0JHR2, A0A0E0JR16, A0A0E0JV37, A0A0E0JZJ5, A0A0E0K2N8, A0A0E0K3S9, A0A0E0K4G0, A0A0E0K5T4, A0A0E0K6N2, A0A0E0K9H9, A0A0E0KAX8, A0A0E0KAY0, A0A0E0KC02, A0A0E0KC46, A0A0E0KE96, A0A0E0KKQ2, A0A0E0KQ94, A0A0E0KXV6, A0A0E0KXV7, A0A0E0KYS1, A0A0E0KZ21, A0A0E0KZK2, A0A0E0L1Y2, A0A0E0L4I3, A0A0E0L949, A0A0E0LB28, A0A0E0LBX5, A0A0E0LF91, A0A0E0LGM1, A0A0E0LT03, A0A0E0LT38, A0A0E0LTE9, A0A0E0LTU2, A0A0E0LUF1, A0A0E0LXI9, A0A0E0LXS7, A0A0E0LZ33, A0A0E0LZU0, A0A0E0M0I5, A0A0E0M3C7, A0A0E0M6L8, A0A0E0MB55, A0A0E0MDE7, A0A0E0MDL8, A0A0E0MF85, A0A0E0MF86, A0A0E0MF87, A0A0E0MF90, A0A0E0MHA3, A0A0E0MHB2, A0A0E0MIJ7, A0A0E0MJP3, A0A0E0ML04, A0A0E0MLC2, A0A0E0MNI3 -> Mostly uncharacterized, incl. Dehydrin, and Embryo-specific ATS3
A0A0E0JEP3, A0A0E0JF85, A0A0E0JGW2, A0A0E0JGX4, A0A0E0JHR2, A0A0E0JR16, A0A0E0JV37, A0A0E0JZJ5, A0A0E0K2N8, A0A0E0K3S9, A0A0E0K4G0, A0A0E0K5T4, A0A0E0K9H9, A0A0E0KAX8, A0A0E0KAY0, A0A0E0KC02, A0A0E0KC46, A0A0E0KE96, A0A0E0KQ94, A0A0E0KXV6, A0A0E0KXV7, A0A0E0KYS1, A0A0E0KZ21, A0A0E0KZK2, A0A0E0L1Y2, A0A0E0L949, A0A0E0LB28, A0A0E0LF91, A0A0E0LGM1, A0A0E0LT03, A0A0E0LT38, A0A0E0LTE9, A0A0E0LTU2, A0A0E0LUF1, A0A0E0LXI9, A0A0E0LXS7, A0A0E0LZ33, A0A0E0LZU0, A0A0E0M0I5, A0A0E0M3C7, A0A0E0M6L8, A0A0E0MDE7, A0A0E0MDL8, A0A0E0MF85, A0A0E0MF86, A0A0E0MF87, A0A0E0MF90, A0A0E0MHA3, A0A0E0MHB2, A0A0E0MIJ7, A0A0E0MJP3, A0A0E0ML04, A0A0E0MLC2, A0A0E0MNI3 -> Mostly uncharacterized, incl. Dehydrin, and Embryo-specific ATS3
A0A0E0JEP3, A0A0E0JGW2, A0A0E0JGX4, A0A0E0JHR2, A0A0E0JR16, A0A0E0JV37, A0A0E0JZJ5, A0A0E0K4G0, A0A0E0K5T4, A0A0E0K9H9, A0A0E0KAX8, A0A0E0KAY0, A0A0E0KC02, A0A0E0KC46, A0A0E0KE96, A0A0E0KQ94, A0A0E0KXV7, A0A0E0KYS1, A0A0E0KZ21, A0A0E0KZK2, A0A0E0L949, A0A0E0LB28, A0A0E0LF91, A0A0E0LGM1, A0A0E0LT03, A0A0E0LTE9, A0A0E0LUF1, A0A0E0LXI9, A0A0E0LXS7, A0A0E0LZ33, A0A0E0LZU0, A0A0E0M0I5, A0A0E0M6L8, A0A0E0MDE7, A0A0E0MDL8, A0A0E0MF85, A0A0E0MF86, A0A0E0MF87, A0A0E0MF90, A0A0E0MHA3, A0A0E0MHB2, A0A0E0MIJ7, A0A0E0MJP3, A0A0E0MLC2, A0A0E0MNI3 -> Mostly uncharacterized, incl. Dehydrin, and Embryo-specific ATS3
A0A0E0JEP3, A0A0E0JGW2, A0A0E0JHR2, A0A0E0JR16, A0A0E0JZJ5, A0A0E0K4G0, A0A0E0K5T4, A0A0E0K9H9, A0A0E0KAX8, A0A0E0KC02, A0A0E0KC46, A0A0E0KE96, A0A0E0KQ94, A0A0E0KXV7, A0A0E0KYS1, A0A0E0KZ21, A0A0E0KZK2, A0A0E0L949, A0A0E0LB28, A0A0E0LF91, A0A0E0LT03, A0A0E0LTE9, A0A0E0LUF1, A0A0E0LXI9, A0A0E0LXS7, A0A0E0LZ33, A0A0E0LZU0, A0A0E0M0I5, A0A0E0MDE7, A0A0E0MDL8, A0A0E0MF85, A0A0E0MF87, A0A0E0MF90, A0A0E0MHA3, A0A0E0MHB2, A0A0E0MIJ7, A0A0E0MJP3, A0A0E0MLC2, A0A0E0MNI3 -> Mostly uncharacterized, incl. Dehydrin, and Embryo-specific ATS3
A0A0E0JEP3, A0A0E0JHR2, A0A0E0JR16, A0A0E0JZJ5, A0A0E0K4G0, A0A0E0K5T4, A0A0E0K9H9, A0A0E0KAX8, A0A0E0KC02, A0A0E0KC46, A0A0E0KE96, A0A0E0KQ94, A0A0E0KXV7, A0A0E0KYS1, A0A0E0KZ21, A0A0E0KZK2, A0A0E0L949, A0A0E0LB28, A0A0E0LF91, A0A0E0LUF1, A0A0E0LXI9, A0A0E0LXS7, A0A0E0LZU0, A0A0E0M0I5, A0A0E0MDE7, A0A0E0MDL8, A0A0E0MF85, A0A0E0MF90, A0A0E0MHB2, A0A0E0MIJ7, A0A0E0MJP3 -> Mostly uncharacterized, incl. Embryo-specific ATS3, and Protein LITTLE ZIPPER
A0A0E0JEP3, A0A0E0JHR2, A0A0E0JR16, A0A0E0JZJ5, A0A0E0K4G0, A0A0E0K5T4, A0A0E0K9H9, A0A0E0KAX8, A0A0E0KE96, A0A0E0KQ94, A0A0E0KXV7, A0A0E0KZ21, A0A0E0KZK2, A0A0E0L949, A0A0E0LB28, A0A0E0LF91, A0A0E0LUF1, A0A0E0LXI9, A0A0E0LXS7, A0A0E0LZU0, A0A0E0M0I5, A0A0E0MDE7, A0A0E0MF85, A0A0E0MF90, A0A0E0MJP3 -> Mostly uncharacterized, incl. Embryo-specific ATS3, and Protein LITTLE ZIPPER
A0A0E0JEP3, A0A0E0JHR2, A0A0E0JR16, A0A0E0JZJ5, A0A0E0K5T4, A0A0E0K9H9, A0A0E0KAX8, A0A0E0KQ94, A0A0E0LB28, A0A0E0LF91, A0A0E0LUF1, A0A0E0LXI9, A0A0E0LXS7, A0A0E0LZU0, A0A0E0MF85, A0A0E0MF90 -> Mostly uncharacterized, incl. Dehydrin, and Embryo-specific ATS3
A0A0E0JEP3, A0A0E0JHR2, A0A0E0JZJ5, A0A0E0K5T4, A0A0E0K9H9, A0A0E0LB28, A0A0E0LF91, A0A0E0LUF1, A0A0E0LXI9, A0A0E0MF90 -> Mixed, incl. Embryo-specific ATS3, and Regulation of phragmoplast microtubule organization
A0A0E0JEP3, A0A0E0JZJ5, A0A0E0K5T4, A0A0E0LF91, A0A0E0LXI9 -> Mixed, incl. Embryo-specific ATS3, and Regulation of phragmoplast microtubule organization
A0A0E0JDB5, A0A0E0JGK9, A0A0E0JJ49, A0A0E0JMG4, A0A0E0K710, A0A0E0K8T3, A0A0E0KKY4, A0A0E0KL00, A0A0E0KNP4, A0A0E0KNX6, A0A0E0KNX9, A0A0E0KNY2, A0A0E0KTZ4, A0A0E0L470, A0A0E0L782, A0A0E0LAG6, A0A0E0LDS7, A0A0E0LF16, A0A0E0LN87, A0A0E0LSK0, A0A0E0M023, A0A0E0M031, A0A0E0M5J7, A0A0E0M5L3, A0A0E0M5Y4, A0A0E0MCV8, A0A0E0MGB5, A0A0E0MI86, A0A0E0MJ96, A0A0E0MLV3, A0A0E0MLV7, A0A0E0MLW7, A0A0E0MPE1, A0A0E0MPE7, A0A0E0MPQ6 -> Mixed, incl. RNA polymerase II CTD heptapeptide repeat kinase activity, and EGF-like domain
A0A0E0KZ21, A0A0E0L949, A0A0E0M0I5, A0A0E0MDE7, A0A0E0MJP3 -> Mixed, incl. Embryo-specific ATS3, and Protein LITTLE ZIPPER
A0A0E0JDB5, A0A0E0JGK9, A0A0E0K710, A0A0E0K8T3, A0A0E0KKY4, A0A0E0KL00, A0A0E0KNP4, A0A0E0KNX6, A0A0E0KNX9, A0A0E0KNY2, A0A0E0KTZ4, A0A0E0L782, A0A0E0LAG6, A0A0E0LDS7, A0A0E0LF16, A0A0E0LN87, A0A0E0LSK0, A0A0E0M031, A0A0E0M5J7, A0A0E0M5L3, A0A0E0MCV8, A0A0E0MGB5, A0A0E0MJ96, A0A0E0MLV3, A0A0E0MLV7, A0A0E0MLW7, A0A0E0MPE7 -> Mixed, incl. RNA polymerase II CTD heptapeptide repeat kinase activity, and Calcium-binding EGF-like domain
A0A0E0KC02, A0A0E0KC46, A0A0E0KYS1, A0A0E0MDL8, A0A0E0MHB2, A0A0E0MIJ7 -> Mixed, incl. Putative lipid-transfer protein DIR1-like, and Non-specific lipid-transfer protein type 2
A0A0E0JGW2, A0A0E0LT03, A0A0E0LTE9, A0A0E0LZ33, A0A0E0MF87, A0A0E0MHA3, A0A0E0MLC2, A0A0E0MNI3 -> Mixed, incl. Dehydrin, and Lysosome
A0A0E0K8T3, A0A0E0KKY4, A0A0E0KL00, A0A0E0KNP4, A0A0E0KNX6, A0A0E0KNX9, A0A0E0KNY2, A0A0E0LAG6, A0A0E0LDS7, A0A0E0LN87, A0A0E0LSK0, A0A0E0M031, A0A0E0M5J7, A0A0E0M5L3, A0A0E0MCV8, A0A0E0MGB5, A0A0E0MJ96, A0A0E0MLV3, A0A0E0MLV7, A0A0E0MLW7, A0A0E0MPE7 -> Mixed, incl. RNA polymerase II CTD heptapeptide repeat kinase activity, and Kinase-like
A0A0E0KKY4, A0A0E0KNX6, A0A0E0KNX9, A0A0E0KNY2, A0A0E0LAG6, A0A0E0LDS7, A0A0E0LN87, A0A0E0LSK0, A0A0E0M031, A0A0E0M5J7, A0A0E0M5L3, A0A0E0MCV8, A0A0E0MGB5, A0A0E0MLV3, A0A0E0MLV7, A0A0E0MPE7 -> Mixed, incl. RNA polymerase II CTD heptapeptide repeat kinase activity, and Kinase-like
A0A0E0JF85, A0A0E0K3S9, A0A0E0KXV6, A0A0E0L1Y2, A0A0E0LT38, A0A0E0LTU2, A0A0E0ML04 -> Mixed, incl. Late embryogenesis abundant (LEA) group 1 , and Pla a 1-like
A0A0E0KNY2, A0A0E0LAG6, A0A0E0LDS7, A0A0E0M031, A0A0E0MLV3, A0A0E0MLV7 -> Mixed, incl. Kinase-like, and EGF domain, unclasssified subfamily
A0A0E0JKS2, A0A0E0KCH1, A0A0E0KQE7, A0A0E0L1X9, A0A0E0M3X7 -> Mixed, incl. Putative lipid-transfer protein DIR1-like, and Domain of unknown function DUF630
A0A0E0JFP4, A0A0E0JP82, A0A0E0K6I7, A0A0E0KE51, A0A0E0KF36, A0A0E0KGK8, A0A0E0KPH3, A0A0E0L197, A0A0E0L4D4, A0A0E0L4X8, A0A0E0L4X9, A0A0E0LQ53, A0A0E0LUY8, A0A0E0LUY9, A0A0E0M6Y9, A0A0E0MBE7, A0A0E0MJZ2 -> Mixed, incl. Protein of unknown function DUF1262, and Guanine nucleotide-binding protein subunit gamma 1/2
A0A0E0JFP4, A0A0E0KF36, A0A0E0L4X8, A0A0E0L4X9, A0A0E0MBE7, A0A0E0MJZ2 -> Mixed, incl. Protein LONGIFOLIA 1/2, and LOTUS-like domain
A0A0E0K6I7, A0A0E0KPH3, A0A0E0L197, A0A0E0LQ53, A0A0E0LUY8 -> Mixed, incl. Protein of unknown function DUF1262, and Protein CHUP1-like
A0A0E0JET0, A0A0E0JF90, A0A0E0JHK6, A0A0E0JIK7, A0A0E0JL29, A0A0E0JM51, A0A0E0JPK2, A0A0E0JSY8, A0A0E0K1E0, A0A0E0K782, A0A0E0K799, A0A0E0K817, A0A0E0K8Z4, A0A0E0KCQ9, A0A0E0KDM3, A0A0E0KDZ5, A0A0E0KDZ7, A0A0E0KE04, A0A0E0KI30, A0A0E0KJM1, A0A0E0KLL1, A0A0E0KP52, A0A0E0KP56, A0A0E0KP58, A0A0E0KP66, A0A0E0KP71, A0A0E0KP79, A0A0E0KSF2, A0A0E0KT13, A0A0E0KTH4, A0A0E0KUA8, A0A0E0KVD6, A0A0E0L0B1, A0A0E0L1B6, A0A0E0L5L4, A0A0E0L714, A0A0E0LCI7, A0A0E0LCR9, A0A0E0LE33, A0A0E0LLN8, A0A0E0LLQ4, A0A0E0LM25, A0A0E0LV57, A0A0E0LXE8, A0A0E0LXU4, A0A0E0LYM2, A0A0E0M195, A0A0E0M7T8, A0A0E0M8T0, A0A0E0MC48, A0A0E0MFI3 -> Mixed, incl. Terpene synthase, metal-binding domain, and Protein of unknown function (DUF1677)
A0A0E0JET0, A0A0E0JF90, A0A0E0JIK7, A0A0E0JL29, A0A0E0JSY8, A0A0E0K1E0, A0A0E0K782, A0A0E0K817, A0A0E0K8Z4, A0A0E0KCQ9, A0A0E0KDM3, A0A0E0KDZ5, A0A0E0KDZ7, A0A0E0KE04, A0A0E0KI30, A0A0E0KP52, A0A0E0KP56, A0A0E0KP58, A0A0E0KP66, A0A0E0KP71, A0A0E0KP79, A0A0E0KSF2, A0A0E0KTH4, A0A0E0KUA8, A0A0E0KVD6, A0A0E0L0B1, A0A0E0L1B6, A0A0E0L5L4, A0A0E0L714, A0A0E0LCI7, A0A0E0LCR9, A0A0E0LE33, A0A0E0LLN8, A0A0E0LLQ4, A0A0E0LM25, A0A0E0LV57, A0A0E0LXE8, A0A0E0LXU4, A0A0E0LYM2, A0A0E0M195, A0A0E0M7T8, A0A0E0M8T0, A0A0E0MFI3 -> Mixed, incl. Terpene synthase, metal-binding domain, and Protein of unknown function (DUF1677)
A0A0E0JET0, A0A0E0JF90, A0A0E0JSY8, A0A0E0K1E0, A0A0E0K782, A0A0E0K8Z4, A0A0E0KCQ9, A0A0E0KDZ5, A0A0E0KE04, A0A0E0KI30, A0A0E0KP52, A0A0E0KP58, A0A0E0KP66, A0A0E0KP71, A0A0E0KP79, A0A0E0KSF2, A0A0E0KTH4, A0A0E0KUA8, A0A0E0L1B6, A0A0E0L5L4, A0A0E0L714, A0A0E0LCI7, A0A0E0LCR9, A0A0E0LLN8, A0A0E0LLQ4, A0A0E0LM25, A0A0E0LXE8, A0A0E0LXU4, A0A0E0LYM2, A0A0E0M195, A0A0E0M7T8, A0A0E0M8T0, A0A0E0MFI3 -> Mixed, incl. Terpene cyclases, class 1, plant, and Protein of unknown function (DUF1677)
A0A0E0JF90, A0A0E0JSY8, A0A0E0K1E0, A0A0E0K782, A0A0E0KCQ9, A0A0E0KI30, A0A0E0KP66, A0A0E0KP71, A0A0E0KP79, A0A0E0KSF2, A0A0E0KTH4, A0A0E0KUA8, A0A0E0L1B6, A0A0E0LLQ4, A0A0E0LXE8, A0A0E0LYM2, A0A0E0M7T8 -> Mixed, incl. Terpene cyclases, class 1, plant, and Protein of unknown function (DUF1677)
A0A0E0JF90, A0A0E0JSY8, A0A0E0K1E0, A0A0E0KI30, A0A0E0KP66, A0A0E0KSF2, A0A0E0KTH4, A0A0E0KUA8, A0A0E0L1B6, A0A0E0LLQ4, A0A0E0LXE8, A0A0E0M7T8 -> Mixed, incl. Protein of unknown function (DUF1677), and Lipid droplet
A0A0E0JSY8, A0A0E0K1E0, A0A0E0KP66, A0A0E0KTH4, A0A0E0L1B6 -> Mixed, incl. Lipid droplet, and Leaf vascular tissue pattern formation
A0A0E0JET0, A0A0E0K8Z4, A0A0E0KDZ5, A0A0E0KE04, A0A0E0KP52, A0A0E0L5L4, A0A0E0L714, A0A0E0LCI7, A0A0E0LCR9, A0A0E0LM25, A0A0E0M195, A0A0E0M8T0 -> Mixed, incl. Terpene synthase, metal-binding domain, and Protein of unknown function DUF2921
A0A0E0JET0, A0A0E0KE04, A0A0E0L5L4, A0A0E0L714, A0A0E0M8T0 -> Mixed, incl. Protein of unknown function DUF2921, and Terpene cyclase-like 1, C-terminal domain
A0A0E0JIK7, A0A0E0JL29, A0A0E0KDZ7, A0A0E0KVD6, A0A0E0L0B1, A0A0E0LE33 -> Monoterpenoid biosynthesis, and Terpene synthase, N-terminal domain
A0A0E0JHK6, A0A0E0JM51, A0A0E0K799, A0A0E0KLL1, A0A0E0KT13 -> Mixed, incl. BRO1 domain-containing protein BROX, and Plantacyanin
A0A0E0JKG4, A0A0E0JUN6, A0A0E0K7R6, A0A0E0K8E4, A0A0E0KAE2, A0A0E0KEE6, A0A0E0KV38, A0A0E0L550, A0A0E0LCG6, A0A0E0LSA8, A0A0E0M2Y9, A0A0E0M9G8, A0A0E0MEQ9 -> Mixed, incl. Microsporogenesis, and Heavy-metal-associated domain
A0A0E0JKG4, A0A0E0K7R6, A0A0E0KV38, A0A0E0LCG6, A0A0E0LSA8, A0A0E0MEQ9 -> Mixed, incl. Microsporogenesis, and Heavy-metal-associated domain
A0A0E0KNX6, A0A0E0LSK0, A0A0E0M5L3, A0A0E0MCV8, A0A0E0MGB5, A0A0E0MPE7 -> Mixed, incl. Serine/threonine-protein kinase Atg1-like, and Growth factor receptor cysteine-rich domain superfamily
A0A0E0JQG3, A0A0E0JSP4, A0A0E0K026, A0A0E0K7F1, A0A0E0K915, A0A0E0KC43, A0A0E0KDZ8, A0A0E0KKE3, A0A0E0KLP8, A0A0E0KLT6, A0A0E0KLW5, A0A0E0KRL5, A0A0E0L3S3, A0A0E0L8W3, A0A0E0L9C0, A0A0E0LGT9, A0A0E0LMZ3, A0A0E0LNU1, A0A0E0LNU2, A0A0E0LNU3, A0A0E0LNV5, A0A0E0LNV6, A0A0E0LNW3, A0A0E0LNZ8, A0A0E0LNZ9, A0A0E0LVL4, A0A0E0LVM9, A0A0E0LYK9, A0A0E0LZA8, A0A0E0M4G0, A0A0E0M5Y9, A0A0E0M8E3, A0A0E0M993, A0A0E0MEP4, A0A0E0MFA4, A0A0E0ML64, A0A0E0MLF4, A0A0E0MML3, A0A0E0MMP3, A0A0E0MMY6 -> Mixed, incl. Dirigent protein, and Nodulin-like
A0A0E0JSP4, A0A0E0K026, A0A0E0K7F1, A0A0E0K915, A0A0E0KDZ8, A0A0E0KRL5, A0A0E0L8W3, A0A0E0L9C0, A0A0E0LGT9, A0A0E0LNU2, A0A0E0LNU3, A0A0E0LNV5, A0A0E0LNZ8, A0A0E0LVL4, A0A0E0M8E3, A0A0E0MEP4, A0A0E0ML64, A0A0E0MMP3, A0A0E0MMY6 -> Mixed, incl. Dirigent protein, and Regulation of stomatal complex development
A0A0E0K026, A0A0E0K7F1, A0A0E0KRL5, A0A0E0L9C0, A0A0E0LNU3, A0A0E0LNV5, A0A0E0LVL4, A0A0E0M8E3, A0A0E0MEP4, A0A0E0ML64, A0A0E0MMP3, A0A0E0MMY6 -> Mostly uncharacterized, incl. Bet v I/Major latex protein, and Biosynthesis of various secondary metabolites - part 2
